# DNAJC22
Organism: Homo sapiens
Evidence: text mining, prediction, high-throughput screens or automatic expansion of pathway diagrams; not curated as such by hand
Identifier: Q8N4W6
Protein name: DnaJ homolog subfamily C member 22

Text-mined or predicted regulation:
Transcription factors without a cited paper, each regulates transcription of DNAJC22: CTCF, ZNF263 [ENCODE-proximal, PAZAR, DoRothEA confidence D]; EGR1 [PAZAR, ReMap, DoRothEA confidence B]; HNF4A [ARACNe-GTEx, PAZAR, DoRothEA confidence D]; TFAP2C [PAZAR, DoRothEA confidence D]

Intercellular roles and location: transmembrane